Purine salvage in Tannockella kyphosi BP52G

Genome GCF_021054785.1 (Erysipelotrichia); 4 of 5 orthologous groups present.

- DeoD, Purine-nucleoside phosphorylase (COG0813; EC 2.4.2.1): LRR82_RS00460 (WP_249029561.1, 234 aa)
  (1) a purine D-ribonucleoside + phosphate = a purine nucleobase + alpha-D-ribose 1-phosphate. (2) a purine 2'-deoxy-D-ribonucleoside + phosphate = a purine nucleobase + 2-deoxy-alpha-D-ribose 1-phosphate
- XapA, Purine nucleoside phosphorylase (COG0005; EC 2.4.2.1): LRR82_RS09325 (WP_249029157.1, 270 aa)
  (1) a purine D-ribonucleoside + phosphate = a purine nucleobase + alpha-D-ribose 1-phosphate. (2) a purine 2'-deoxy-D-ribonucleoside + phosphate = a purine nucleobase + 2-deoxy-alpha-D-ribose 1-phosphate
- Apt, Adenine/guanine phosphoribosyltransferases (COG0503; EC 2.4.2.7): LRR82_RS05310 (WP_249030492.1, 190 aa), LRR82_RS05430 (WP_249030514.1, 172 aa)
  AMP + diphosphate = 5-phospho-alpha-D-ribose 1-diphosphate + adenine
- HptA, Hypoxanthine-guanine phosphoribosyltransferase (COG0634; EC 2.4.2.8): LRR82_RS10385 (WP_283162789.1, 176 aa)
  IMP + diphosphate = hypoxanthine + 5-phospho-alpha-D-ribose 1-diphosphate
Not found in this genome: Hpt1 (COG2236)
